1,6-anhydro-N-acetylmuramate degradation in Hufsiella ginkgonis

Class: Amino-sugar metabolism. Proteins placed by automatic annotation (unreviewed entries).

Member: anhydro-N-acetylmuramic acid kinase (EC 2.7.1.170). Genes: anmK (GS398_05010, A0A7K1XV26)
  1,6-anhydro-N-acetyl-beta-muramate + ATP + H2O = N-acetyl-D-muramate 6-phosphate + ADP + H(+) [RHEA:24952]
